Organism: Arabidopsis thaliana
Source: MapMan bin assignment (PLAZA 5.0)

Genes assigned to this bin (6):
ADT1, ADT2, ADT4, ADT5, ADT6, PD1

MapMan bin: Amino acid metabolism > biosynthesis > shikimate family > phenylalanine and tyrosine > arogenate dehydratase (ADT)
Identifier: 4.1.5.2.4
Parent bin: Amino acid metabolism > biosynthesis > shikimate family > phenylalanine and tyrosine
